A KEGG organism pathway
Organism: Acidocella sp. MX-AZ03 (Prokaryotes > Bacteria > Alphaproteobacteria > Acidocella)
Derived from the reference map by orthology, which does not show that the pathway is active here.

[Reaction sequence 1]
1) D-Fructose 6-phosphate <=> D-Mannose 6-phosphate. D-Mannose 6-phosphate <=> D-Fructose 6-phosphate (R00772, EC 5.3.1.8). Catalysed by mannose-1-phosphate guanylyltransferase / mannose-6-phosphate isomerase: GT370_12085.
2) D-Mannose 6-phosphate <=> D-Mannose 1-phosphate (R01818, EC 5.4.2.8). Catalysed by phosphomannomutase: GT370_17545.
3) D-Mannose 1-phosphate <=> GDP-mannose. GTP + D-Mannose 1-phosphate <=> Diphosphate + GDP-mannose (R00885, EC 2.7.7.13). Catalysed by mannose-1-phosphate guanylyltransferase / mannose-6-phosphate isomerase: GT370_12085.

[Reaction sequence 2]
1) UDP-glucose => UDP-glucuronate. UDP-glucose + H2O + 2 NAD+ <=> UDP-glucuronate + 2 NADH + 2 H+ (R00286, EC 1.1.1.22). Catalysed by UDPglucose 6-dehydrogenase: GT370_13290.
2) UDP-glucuronate <=> UDP-D-galacturonate (R01385, EC 5.1.3.6). Catalysed by UDP-glucuronate 4-epimerase: GT370_15180.

[Reaction sequence 3 (genes listed for only part of it)]
1) D-Fructose 6-phosphate => D-Glucosamine 6-phosphate. L-Glutamine + D-Fructose 6-phosphate <=> L-Glutamate + D-Glucosamine 6-phosphate (R00768, EC 2.6.1.16). Catalysed by glutamine---fructose-6-phosphate transaminase (isomerizing): glmS (GT370_05635).
2) D-Glucosamine 6-phosphate <=> alpha-D-Glucosamine 1-phosphate. Reaction R02060. No gene is listed for this step.
3) alpha-D-Glucosamine 1-phosphate => N-Acetyl-alpha-D-glucosamine 1-phosphate. Acetyl-CoA + alpha-D-Glucosamine 1-phosphate <=> CoA + N-Acetyl-alpha-D-glucosamine 1-phosphate (R05332, EC 2.3.1.157). Catalysed by bifunctional UDP-N-acetylglucosamine pyrophosphorylase / glucosamine-1-phosphate N-acetyltransferase: glmU (GT370_09560).
4) N-Acetyl-alpha-D-glucosamine 1-phosphate => UDP-N-acetyl-alpha-D-glucosamine. UTP + N-Acetyl-alpha-D-glucosamine 1-phosphate <=> Diphosphate + UDP-N-acetyl-alpha-D-glucosamine (R00416, EC 2.7.7.23). Catalysed by bifunctional UDP-N-acetylglucosamine pyrophosphorylase / glucosamine-1-phosphate N-acetyltransferase: glmU.
5) UDP-N-acetyl-alpha-D-glucosamine => UDP-N-acetyl-3-(1-carboxyvinyl)-D-glucosamine. Reaction R00660. No gene is listed for this step.
6) UDP-N-acetyl-3-(1-carboxyvinyl)-D-glucosamine => UDP-N-acetylmuramate. UDP-N-acetylmuramate + NAD+ <=> UDP-N-acetyl-3-(1-carboxyvinyl)-D-glucosamine + NADH + H+ (R03191, EC 1.3.1.98). Catalysed by UDP-N-acetylmuramate dehydrogenase: murB (GT370_01720). Alternatively: UDP-N-acetylmuramate + NADP+ <=> UDP-N-acetyl-3-(1-carboxyvinyl)-D-glucosamine + NADPH + H+ (R03192, EC 1.3.1.98). Catalysed by UDP-N-acetylmuramate dehydrogenase: murB.

[Reaction sequence 4 (genes listed for only part of it)]
1) 1,6-Anhydro-N-acetyl-beta-muramate => N-Acetylmuramic acid 6-phosphate. ATP + 1,6-Anhydro-N-acetyl-beta-muramate + H2O <=> ADP + N-Acetylmuramic acid 6-phosphate (R12755, EC 2.7.1.170). Catalysed by anhydro-N-acetylmuramic acid kinase: GT370_04085.
2) N-Acetylmuramic acid 6-phosphate => N-Acetylmuramate. Reaction R11785. No gene is listed for this step.
3) N-Acetylmuramate => N-Acetylmuramic acid alpha-1-phosphate. Reaction R11024. No gene is listed for this step.
4) N-Acetylmuramic acid alpha-1-phosphate => UDP-N-acetylmuramate. N-Acetylmuramic acid alpha-1-phosphate + UTP <=> UDP-N-acetylmuramate + Diphosphate (R11025, EC 2.7.7.99). Catalysed by N-acetyl-alpha-D-muramate 1-phosphate uridylyltransferase: GT370_02910.

[Further reactions]
  alpha-D-Glucose => alpha-D-Glucose 6-phosphate. Polyphosphate + alpha-D-Glucose <=> Polyphosphate + alpha-D-Glucose 6-phosphate (R02189, EC 2.7.1.63). Catalysed by polyphosphate glucokinase: GT370_03015.
  UDP-glucose <=> UDP-alpha-D-galactose (R00291, EC 5.1.3.2). Catalysed by UDP-glucose 4-epimerase: galE (GT370_01405).
  Chitobiose => N-Acetyl-D-glucosamine. Chitobiose + H2O <=> 2 N-Acetyl-D-glucosamine (R00022, EC 3.2.1.52). Catalysed by beta-N-acetylhexosaminidase: nagZ (GT370_05555).
  N-Acetylmuramic acid 6-phosphate <=> N-Acetyl-D-glucosamine 6-phosphate. (R)-Lactate + N-Acetyl-D-glucosamine 6-phosphate <=> N-Acetylmuramic acid 6-phosphate + H2O (R08555, EC 4.2.1.126). Catalysed by N-acetylmuramic acid 6-phosphate etherase: GT370_12940.
  D-Glucose 1-phosphate => dTDP-glucose. dTTP + D-Glucose 1-phosphate <=> Diphosphate + dTDP-glucose (R02328, EC 2.7.7.24). Catalysed by glucose-1-phosphate thymidylyltransferase: rfbA (GT370_08700).
  D-Mannose => D-Mannose 6-phosphate. Protein N(pi)-phospho-L-histidine + D-Mannose <=> Protein histidine + D-Mannose 6-phosphate (R02630, EC 2.7.1.191). Catalysed by mannose PTS system EIIA component: GT370_17880.
  D-Fructose => D-Fructose 6-phosphate. ATP + D-Fructose <=> ADP + D-Fructose 6-phosphate (R00760, EC 2.7.1.4). Catalysed by fructokinase: GT370_00915.

The pathway described above: Amino sugar and nucleotide sugar metabolism - Acidocella sp. MX-AZ03
KEGG pathway acim00520
Class: Metabolism > Glycan biosynthesis and metabolism

[Modules complete in this genome]
  UDP-GlcA/GalA biosynthesis, UDP-Glc => UDP-GlcA => UDP-GalA (M00999)
  GDP-Man biosynthesis, Fru-6P => GDP-Man (M01000)
